Pyridoxine 5'-phosphate biosynthesis in Candidatus Liberibacter solanacearum

Class: Cofactor biosynthesis. Proteins placed by automatic annotation (unreviewed entries).

Sub-pathway: pyridoxine 5'-phosphate from D-erythrose 4-phosphate
Step 4 of 5: 4-hydroxythreonine-4-phosphate dehydrogenase (EC 1.1.1.262). Genes: pdxA (DJ66_1068, A0A094Z0Y6)
  4-(phosphooxy)-L-threonine + NAD(+) = 3-amino-2-oxopropyl phosphate + CO2 + NADH [RHEA:32275]
Step 5 of 5: pyridoxine 5'-phosphate synthase (EC 2.6.99.2). Genes: pdxJ (DJ66_0982, A0A0F4VL64)
  3-amino-2-oxopropyl phosphate + 1-deoxy-D-xylulose 5-phosphate = pyridoxine 5'-phosphate + phosphate + 2 H2O + H(+) [RHEA:15265]
